Cell cycle organisation > mitosis and meiosis > meiotic recombination > meiotic crossover > RTR Holliday junction dissolution complex > non-catalytic accessory component RMI2
Triticum aestivum, MapMan bin assignment (PLAZA 5.0)

Identifier: 13.3.5.5.3.4
Parent bin: Cell cycle organisation > mitosis and meiosis > meiotic recombination > meiotic crossover > RTR Holliday junction dissolution complex

Genes assigned to this bin (6):
- LOC123090688 (uncharacterized LOC123090688)
- LOC123095705 (uncharacterized LOC123095705)
- TraesCS1B03G0123600
- LOC123087265 (uncharacterized LOC123087265)
- LOC123090687 (uncharacterized LOC123090687)
- LOC123087264 (uncharacterized LOC123087264)
